Organism: Erigeron canadensis
Source: MapMan bin assignment (PLAZA 5.0)

4-epimerase (8):
ECA234G2742, ECA234G3496, ECA236G0225, ECA236G1667, ECA238G4095, ECA240G2656, ECA240G4691, ECA246G3371

Salvage (1):
ECA240G0405

MapMan bin: Carbohydrate metabolism > nucleotide sugar biosynthesis > UDP-D-galacturonic acid biosynthesis
Identifier: 3.13.4
Parent bin: Carbohydrate metabolism > nucleotide sugar biosynthesis
Child terms with annotated genes: Carbohydrate metabolism > nucleotide sugar biosynthesis > UDP-D-galacturonic acid biosynthesis > UDP-D-glucuronic acid 4-epimerase (8); Carbohydrate metabolism > nucleotide sugar biosynthesis > UDP-D-galacturonic acid biosynthesis > salvage biosynthesis (1)
